# O-Antigen nucleotide sugar biosynthesis - Bombyx mandarina (wild silkworm)
KEGG pathway bman00541
Organism: Bombyx mandarina (wild silkworm) (Eukaryotes > Animals > Insects > Lepidoptera)
Projected from a reference pathway through KEGG orthologs, so not all of it need apply to this organism.
Class: Metabolism > Glycan biosynthesis and metabolism

GDP-L-Fuc biosynthesis, GDP-Man => GDP-L-Fuc (module M01016, complete in this genome):
Step 1: GDP-mannose => GDP-4-dehydro-6-deoxy-D-mannose. GDP-mannose <=> GDP-4-dehydro-6-deoxy-D-mannose + H2O (R00888, EC 4.2.1.47). Catalysed by GDPmannose 4,6-dehydratase: Gmd (114244436).
Step 2: GDP-4-dehydro-6-deoxy-D-mannose => GDP-L-fucose. GDP-L-fucose + NADP+ <=> GDP-4-dehydro-6-deoxy-D-mannose + NADPH + H+ (R05692, EC 1.1.1.271). Catalysed by GDP-L-fucose synthase: Gmer (114253454).

Further reactions:
- UDP-glucose => UDP-glucuronate. UDP-glucose + H2O + 2 NAD+ <=> UDP-glucuronate + 2 NADH + 2 H+ (R00286, EC 1.1.1.22). Catalysed by UDPglucose 6-dehydrogenase: sgl (114248487).
- N-Acetyl-D-mannosamine 6-phosphate <=> N-Acetylneuraminate 9-phosphate. N-Acetylneuraminate 9-phosphate + Orthophosphate <=> N-Acetyl-D-mannosamine 6-phosphate + Phosphoenolpyruvate + H2O (R04435, EC 2.5.1.56, 2.5.1.57). Catalysed by sialic acid synthase: NANS (114246626).
- N-Acetylneuraminate 9-phosphate => N-Acetylneuraminate. N-Acetylneuraminate 9-phosphate + H2O <=> N-Acetylneuraminate + Orthophosphate (R01805, EC 3.1.3.29). Catalysed by N-acylneuraminate-9-phosphatase: 114249335.
- D-Mannose 6-phosphate => 3-Deoxy-D-glycero-D-galacto-non-2-ulopyranosonate 9-phosphate. Phosphoenolpyruvate + D-Mannose 6-phosphate + H2O <=> 3-Deoxy-D-glycero-D-galacto-non-2-ulopyranosonate 9-phosphate + Orthophosphate (R11439, EC 2.5.1.132). Catalysed by sialic acid synthase: NANS.
- D-Mannose 1-phosphate <=> GDP-mannose. GTP + D-Mannose 1-phosphate <=> Diphosphate + GDP-mannose (R00885, EC 2.7.7.13). Catalysed by mannose-1-phosphate guanylyltransferase: Gmppb (114249515), Gmppa (114250709).
- Ferricytochrome b5 => Ferrocytochrome b5. NADH + 2 Ferricytochrome b5 <=> NAD+ + 2 Ferrocytochrome b5 + H+ (R00100, EC 1.6.2.2). Catalysed by cytochrome-b5 reductase: 114245328, 114247607, 114251853.
- N-Acetylneuraminate => N-Acetyl-D-mannosamine. N-Acetylneuraminate <=> N-Acetyl-D-mannosamine + Pyruvate (R01811, EC 4.1.3.3). Catalysed by N-acetylneuraminate lyase: 114243906, 114243926, 114243932, 114243963, 114243964.
- N-Acetyl-alpha-D-glucosamine 1-phosphate => UDP-N-acetyl-alpha-D-glucosamine. UTP + N-Acetyl-alpha-D-glucosamine 1-phosphate <=> Diphosphate + UDP-N-acetyl-alpha-D-glucosamine (R00416, EC 2.7.7.23). Catalysed by UDP-N-acetylglucosamine/UDP-N-acetylgalactosamine diphosphorylase: mmy (114250481).

Modules complete in this genome:
- GDP-L-Fuc biosynthesis, GDP-Man => GDP-L-Fuc (M01016)
